Ubiquinone and other terpenoid-quinone biosynthesis - Selenomonas ruminantium subsp. lactilytica
KEGG pathway sri00130
Organism: Selenomonas ruminantium subsp. lactilytica (Prokaryotes > Bacteria > other Bacillota > Selenomonas)
Genes are placed on KEGG's reference pathway by orthology. The organism may not use every step.
Class: Metabolism > Metabolism of cofactors and vitamins

Ubiquinone (UQ), also called coenzyme Q, and plastoquinone (PQ) are electron carriers in oxidative phosphorylation and photosynthesis, respectively. The quinoid nucleus of ubiquinone is derived from the shikimate pathway; 4-hydroxybenzoate is directly formed from chorismate in bacteria, while it can be formed from either chorismate or tyrosine in yeast. The following biosynthesis of terpenoid moiety involves reactions of prenylation, decarboxylation, and three hydroxylations alternating with three methylations. The order of these reactions are somewhat different between bacteria and yeast. Phylloquinone (vitamin K1), menaquinone (vitamin K2), and tocopherol (vitamin E) are fat-soluble vitamins. Phylloquinone is a compound present in all photosynthetic plants serving as a cofactor for photosystem I-mediated electron transport. Menaquinone is an obligatory component of the electron-transfer pathway in bacteria.

Menaquinone biosynthesis, modified futalosine pathway (module M00931, partly present)
1) Chorismate => 3-[(1-Carboxyvinyl)oxy]benzoate. Chorismate <=> 3-[(1-Carboxyvinyl)oxy]benzoate + H2O (R10666, EC 4.2.1.151). Catalysed by chorismate dehydratase: SELR_02310.
2) 3-[(1-Carboxyvinyl)oxy]benzoate => 6-Amino-6-deoxyfutalosine. S-Adenosyl-L-methionine + 3-[(1-Carboxyvinyl)oxy]benzoate + H2O <=> 6-Amino-6-deoxyfutalosine + L-Methionine + HCO3- (R10667, EC 2.5.1.120). Catalysed by aminodeoxyfutalosine synthase: SELR_27050, SELR_27040.
3) 6-Amino-6-deoxyfutalosine => Dehypoxanthine futalosine. Reaction R10668. No gene is listed for this step.
4) Dehypoxanthine futalosine => Cyclic dehypoxanthine futalosine. Dehypoxanthine futalosine + S-Adenosyl-L-methionine <=> Cyclic dehypoxanthine futalosine + 5'-Deoxyadenosine + L-Methionine (R08588, EC 1.21.98.1). Catalysed by cyclic dehypoxanthinyl futalosine synthase: SELR_27030.
5) Cyclic dehypoxanthine futalosine => 1,4-Dihydroxy-6-naphthoate. Reaction R08589. No gene is listed for this step.

Further reactions
- 4-Hydroxybenzoate + all-trans-Polyprenyl diphosphate => 4-Hydroxy-3-polyprenylbenzoate. all-trans-Polyprenyl diphosphate + 4-Hydroxybenzoate <=> 4-Hydroxy-3-polyprenylbenzoate + Diphosphate (R05000, EC 2.5.1.39). Catalysed by 4-hydroxybenzoate polyprenyltransferase: SELR_11520.
- 4-Hydroxy-3-polyprenylbenzoate => 2-Polyprenylphenol. 2-Polyprenylphenol + CO2 <=> 4-Hydroxy-3-polyprenylbenzoate (R04985, EC 4.1.1.98). Catalysed by 4-hydroxy-3-polyprenylbenzoate decarboxylase: ubiD (SELR_11510); flavin prenyltransferase: SELR_02470.
- Phylloquinone => Phylloquinol. Phylloquinone + NADH + H+ <=> Phylloquinol + NAD+ (R03816, EC 1.6.5.2). Catalysed by NAD(P)H dehydrogenase (quinone): floX (SELR_pSRC101020).
- Menaquinone => Menaquinol. Menaquinone + H+ + NADH <=> Menaquinol + NAD+ (R02964, EC 1.6.5.2). Catalysed by NAD(P)H dehydrogenase (quinone): floX.

Compounds on the reference map, across all species
L-Tyrosine; 4-Hydroxybenzoate; p-Coumaroyl-CoA; Chorismate; Geranyl diphosphate; Geranylgeranyl diphosphate; Ubiquinone; trans-Cinnamate; Homogentisate; 4-Coumarate; Menaquinone; Isochorismate; 3-(4-Hydroxyphenyl)pyruvate; all-trans-Hexaprenyl diphosphate; Ubiquinone-9; Phylloquinone; alpha-Tocopherol; gamma-Tocopherol; 2-Succinylbenzoate; 4-Hydroxybenzoyl-CoA; 2-Succinylbenzoyl-CoA; Phylloquinol; 1,4-Dihydroxy-2-naphthoate; 3-(4-Hydroxyphenyl)lactate; 3-Nonaprenyl-4-hydroxybenzoate; 4-(beta-D-Glucosyloxy)benzoate; all-trans-Nonaprenyl diphosphate; all-trans-Octaprenyl diphosphate; 3-Hexaprenyl-4,5-dihydroxybenzoate; 3-Hexaprenyl-4-hydroxy-5-methoxybenzoate; Phytyl diphosphate; 2-Hexaprenyl-6-methoxyphenol; 2-Hexaprenyl-6-methoxy-1,4-benzoquinone; 2-Hexaprenyl-3-methyl-6-methoxy-1,4-benzoquinone; 2-Hexaprenyl-3-methyl-5-hydroxy-6-methoxy-1,4-benzoquinone; 2-Polyprenylphenol; 3-Octaprenyl-4-hydroxybenzoate; 2-Octaprenylphenol; 2-Octaprenyl-6-hydroxyphenol; 2-Octaprenyl-6-methoxyphenol; 2-Octaprenyl-6-methoxy-1,4-benzoquinone; 2-Octaprenyl-3-methyl-6-methoxy-1,4-benzoquinone; 2-Octaprenyl-3-methyl-5-hydroxy-6-methoxy-1,4-benzoquinone; (1R,6R)-6-Hydroxy-2-succinylcyclohexa-2,4-diene-1-carboxylate; 2-Demethylmenaquinone; Menaquinol; all-trans-Polyprenyl diphosphate; 4-Hydroxy-3-polyprenylbenzoate; Vitamin K1 epoxide; Spirodilactone; Geranylhydroquinone; 2-Phytyl-1,4-naphthoquinone; 3-Hexaprenyl-4-hydroxybenzoate; delta-Tocopherol; beta-Tocopherol; alpha-Tocotrienol; beta-Tocotrienol; gamma-Tocotrienol; delta-Tocotrienol; 1,4-Dihydroxy-2-naphthoyl-CoA; 2-Methyl-6-phytylquinol; 2,3-Dimethyl-5-phytylquinol; 2-Succinyl-5-enolpyruvyl-6-hydroxy-3-cyclohexene-1-carboxylate; Plastoquinol-9; Futalosine; Dehypoxanthine futalosine; Cyclic dehypoxanthine futalosine; 1,4-Dihydroxy-6-naphthoate; Shikonin; all-trans-Decaprenyl diphosphate; 2-Polyprenyl-6-hydroxyphenol; 2-Polyprenyl-6-methoxyphenol; 3,4-Dihydroxy-5-polyprenylbenzoate; 3-Methoxy-4-hydroxy-5-polyprenylbenzoate; 2-Polyprenyl-6-methoxy-1,4-benzoquinone; 2-Polyprenyl-3-methyl-6-methoxy-1,4-benzoquinone; 2-Polyprenyl-3-methyl-5-hydroxy-6-methoxy-1,4-benzoquinone; Ubiquinone-6; Ubiquinone-8; 2-Methyl-6-solanyl-1,4-benzoquinol; Geranyl-hydroxybenzoate; 3''-Hydroxy-geranylhydroquinone; Deoxyshikonin; Dihydroechinofuran; Dihydroshikonofuran; 2,3-Epoxymenaquinone; 6-Geranylgeranyl-2-methylbenzene-1,4-diol; 6-Geranylgeranyl-2,3-dimethylbenzene-1,4-diol; 3-[(1-Carboxyvinyl)oxy]benzoate; 6-Amino-6-deoxyfutalosine
